Ectoine biosynthesis in Aquisalimonas asiatica

Class: Amine and polyamine biosynthesis. Proteins placed by automatic annotation (unreviewed entries).

Sub-pathway: L-ectoine from L-aspartate 4-semialdehyde
Step 1 of 3: diaminobutyrate--2-oxoglutarate transaminase (EC 2.6.1.76). Genes: SAMN04488052_101944 (A0A1H8R3S0)
  L-2,4-diaminobutanoate + 2-oxoglutarate = L-aspartate 4-semialdehyde + L-glutamate [RHEA:11160]
Step 2 of 3: diaminobutyrate acetyltransferase (EC 2.3.1.178). Genes: ectA (SAMN04488052_101943, A0A1H8R2X8)
  L-2,4-diaminobutanoate + acetyl-CoA = (2S)-4-acetamido-2-aminobutanoate + CoA + H(+) [RHEA:16901]
Step 3 of 3: ectoine synthase (EC 4.2.1.108). Genes: ectC (SAMN04488052_101945, A0A1H8R2C8)
  (2S)-4-acetamido-2-aminobutanoate = L-ectoine + H2O [RHEA:17281]
